L-phenylalanine biosynthesis in Cellulosilyticum lentocellum DSM 5427

Class: Amino-acid biosynthesis. Proteins placed by automatic annotation (unreviewed entries).

Sub-pathway: phenylpyruvate from prephenate
Step 1 of 1: prephenate dehydratase (EC 4.2.1.51). Genes: Clole_0663 (F2JN55)
  prephenate + H(+) = 3-phenylpyruvate + CO2 + H2O [RHEA:21648]
